Nitrogen metabolism in Aliivibrio sp.
Subsystem of Aliivibrio_sp__A24_bc68__testmultiplegenomes_RAST_fbamodel_SEED_model (TheMEMOLab/SalmonMicrobialGenomeAtlas_SMGA), a genome-scale metabolic model of Aliivibrio sp.. It holds 7 reactions and 11 genes.
The model file names no subsystems; reactions are grouped by the subsystem or pathway that their identifiers have in BiGG, VMH, KEGG or MetaCyc, so a group may be only a fragment of its pathway.

- NADH + H+ + 2 NO → H2O + NAD + Nitrous oxide in the cytosol_0. nitrous oxide NAD plus oxidoreductase (EC 1.7.1.14), encoded by Aliivibrio_sp._A24_bc68__testmultiplegenomes.RAST.CDS.831 or Aliivibrio_sp._A24_bc68__testmultiplegenomes.RAST.CDS.830.
- H+ + H2CO3 ⇌ H2O + CO2 in the cytosol_0. carbonate hydro lyase carbon dioxide forming (EC 4.2.1.1), encoded by Aliivibrio_sp._A24_bc68__testmultiplegenomes.RAST.CDS.442 or Aliivibrio_sp._A24_bc68__testmultiplegenomes.RAST.CDS.967.
- 2 H2O + NH3 + 6 Cytochrome c3+ ⇌ 8 H+ + Nitrite + 6 Cytochrome c2+ in the cytosol_0. ammonia:ferricytochrome-c oxidoreductase (EC 1.7.2.2), encoded by Aliivibrio_sp._A24_bc68__testmultiplegenomes.RAST.CDS.1118.
- 3 NADH + 5 H+ + Nitrite → 2 H2O + 3 NAD + NH3 in the cytosol_0. ammonium-hydroxide:NADP+ oxidoreductase (EC 1.6.6.-, 1.7.1.15, 1.7.1.4), encoded by (Aliivibrio_sp._A24_bc68__testmultiplegenomes.RAST.CDS.3542 or Aliivibrio_sp._A24_bc68__testmultiplegenomes.RAST.CDS.2065) and Aliivibrio_sp._A24_bc68__testmultiplegenomes.RAST.CDS.3543 and (Aliivibrio_sp._A24_bc68__testmultiplegenomes.RAST.CDS.3541 or Aliivibrio_sp._A24_bc68__testmultiplegenomes.RAST.CDS.2066).
- 3 NADPH + 5 H+ + Nitrite → 2 H2O + 3 NADP + NH3 in the cytosol_0. Nitrite reductase NADPH (EC 1.7.1.4), encoded by (Aliivibrio_sp._A24_bc68__testmultiplegenomes.RAST.CDS.3541 or Aliivibrio_sp._A24_bc68__testmultiplegenomes.RAST.CDS.2066) or (Aliivibrio_sp._A24_bc68__testmultiplegenomes.RAST.CDS.2065 or Aliivibrio_sp._A24_bc68__testmultiplegenomes.RAST.CDS.3542).
- 2 H+ + Carbamate → CO2 + NH3 in the cytosol_0. carbamate hydro-lyase (EC 3.5.1.110, 4.2.1.104), encoded by unknown gene.
- H2O + NAD + NH3 ⇌ NADH + 2 H+ + Hydroxylamine in the cytosol_0. ammonia NAD plus oxidoreductase (EC 1.7.1.10, 1.7.99.1), encoded by Aliivibrio_sp._A24_bc68__testmultiplegenomes.RAST.CDS.3571.

Genes: Aliivibrio_sp._A24_bc68__testmultiplegenomes.RAST.CDS.831, Aliivibrio_sp._A24_bc68__testmultiplegenomes.RAST.CDS.830, Aliivibrio_sp._A24_bc68__testmultiplegenomes.RAST.CDS.3542, Aliivibrio_sp._A24_bc68__testmultiplegenomes.RAST.CDS.2065, Aliivibrio_sp._A24_bc68__testmultiplegenomes.RAST.CDS.3543, Aliivibrio_sp._A24_bc68__testmultiplegenomes.RAST.CDS.3541, Aliivibrio_sp._A24_bc68__testmultiplegenomes.RAST.CDS.2066, Aliivibrio_sp._A24_bc68__testmultiplegenomes.RAST.CDS.442, Aliivibrio_sp._A24_bc68__testmultiplegenomes.RAST.CDS.967, Aliivibrio_sp._A24_bc68__testmultiplegenomes.RAST.CDS.1118, Aliivibrio_sp._A24_bc68__testmultiplegenomes.RAST.CDS.3571